A KEGG organism pathway
Organism: Microcaecilia unicolor (Eukaryotes > Animals > Amphibians > Gymnophiona)
The steps and any description are KEGG's general ones. This genome's genes are matched to them by orthology.

Genes:
- SKP1 (115475708): S-phase kinase-associated protein 1 [K03094]
- CSNK2B (115466306): casein kinase II subunit beta [K03115]
- MAX (115477377): Max protein [K04453]
- EP300 (115470105): LOW QUALITY PROTEIN: histone acetyltransferase p300 [K04498; EC 2.3.1.48]
- CREBBP (115475663): CREB-binding protein [K04498; EC 2.3.1.48]
- TFDP1 (115469148): transcription factor Dp-1 [K04683]
- HDAC2 (115467347): histone deacetylase 2 [K06067; EC 3.5.1.98]
- HDAC1 (115480755): histone deacetylase 1 [K06067; EC 3.5.1.98]
- UBE2D3 (115461152): ubiquitin-conjugating enzyme E2 D3 [K06689; EC 2.3.2.23]
- UBE2D4 (115469278): ubiquitin-conjugating enzyme E2 D4 isoform X1 [K06689; EC 2.3.2.23]
- UBE2D1 (115470151): ubiquitin-conjugating enzyme E2 D1 [K06689; EC 2.3.2.23]
- BAP1 (115471631): ubiquitin carboxyl-terminal hydrolase BAP1 [K08588; EC 3.4.19.12]
- YY1 (115477703): LOW QUALITY PROTEIN: transcriptional repressor protein YY1 [K09201]
- E2F6 (115467136): transcription factor E2F6 [K09390]
- FOXK2 (115473234): forkhead box protein K [K09404]
- FOXK1 (115475602): forkhead box protein K [K09404]
- OGT (115473749): UDP-N-acetylglucosamine--peptide N-acetylglucosaminyltransferase 110 kDa subunit isoform X1 [K09667; EC 2.4.1.255]
- KDM2A (115456603): lysine-specific demethylase 2A isoform X1 [K10276; EC 1.14.11.27]
- KDM2B (115479962): lysine-specific demethylase 2B isoform X1 [K10276; EC 1.14.11.27]
- RING1 (115466152): E3 ubiquitin-protein ligase RING1 isoform X1 [K10695; EC 2.3.2.27]
- RNF2 (115471965): E3 ubiquitin-protein ligase RING2 [K10695; EC 2.3.2.27]
- RBBP4 (115479856): histone-binding protein RBBP4 [K10752]
- EZH2 (115470435): histone-lysine N-methyltransferase EZH2 isoform X1 [K11430; EC 2.1.1.356]
- CBX4 (115473555): E3 SUMO-protein ligase CBX4 [K11452; EC 2.3.2.-]
- CBX7 (115475157): chromobox protein 7 [K11454]
- CBX8 (115473556): chromobox protein 8 [K11455]
- PHC1 (115457687): polyhomeotic-like protein 1 [K11456]
- PHC2 (115456566): polyhomeotic-like protein 2 [K11457]
- PHC3 (115479059): polyhomeotic-like protein 3 [K11458]
- BMI1 (115467879): polycomb group RING finger protein 4 [K11459]
- PCGF2 (115482019): polycomb group RING finger protein 2 [K11460]
- SCMH1 (115481070): polycomb protein SCMH1 [K11461]
- EED (115468431): polycomb protein EED [K11462]
- SUZ12 (115473441): polycomb protein SUZ12 [K11463]
- SCML2 (115469535): sex comb on midleg-like protein 2 [K11465]
- PHF1 (115466139): PHD finger protein 1 [K11467]
- YAF2 (115478938): YY1-associated factor 2 [K11468]
- RYBP (115472278): RING1 and YY1-binding protein [K11469]
- PCGF6 (115469986): polycomb group RING finger protein 6 [K11470]
- ASXL2 (115467005): additional sex combs-like protein [K11471]
- ASXL1 (115475514): additional sex combs-like protein [K11471]
- ASXL3 (115477231): additional sex combs-like protein [K11471]
- JARID2 (115475487): protein Jumonji [K11478]
- AURKB (115458299): aurora kinase B [K11479; EC 2.7.11.1]
- MTF2 (115471720): metal regulatory transcription factor 2 [K11485]
- PHF19 (115473002): PHD finger protein 19 [K11486]
- PCGF1 (115461212): polycomb group RING finger protein 1 [K11487]
- PCGF3 (115463647): polycomb group RING finger protein 3 [K11488]
- PCGF5 (115470120): polycomb group RING finger protein 5 [K11489]
- CBX3 (115469492): chromobox protein 3 [K11586]
- RBBP7 (115469540): histone-binding protein RBBP7 [K11659]
- DCAF7 (115482187): DDB1- and CUL4-associated factor 7 [K11805]
- USP7 (115476936): ubiquitin carboxyl-terminal hydrolase 7 isoform X1 [K11838; EC 3.4.19.12]
- USP45 (115467296): ubiquitin carboxyl-terminal hydrolase 45 isoform X1 [K11844; EC 3.4.19.12]
- USP16 (115470767): ubiquitin carboxyl-terminal hydrolase 16 isoform X1 [K11844; EC 3.4.19.12]
- TEX10 (115471386): pre-rRNA-processing protein IPI1 [K14827]
- WDR5 (115473057): COMPASS component SWD3 [K14963]
- HCFC1 (115462014): LOW QUALITY PROTEIN: host cell factor 1 [K14966]
- EZH1 (115481816): LOW QUALITY PROTEIN: histone-lysine N-methyltransferase EZH1 [K17451; EC 2.1.1.356]
- AEBP2 (115477170): zinc finger protein AEBP2 [K17452]
- AUTS2 (115456876): autism susceptibility gene 2 protein [K23214]
- FBRS (115473884): autism susceptibility gene 2 protein [K23214]
- BCOR (115469559): bcl-6 corepressor [K23215]
- MBD5 (115473959): methyl-CpG-binding domain protein 5 [K23219]
- MGA (115478019): MAX gene-associated protein [K23399]
- BCORL1 (115473897): BCL-6 corepressor-like protein 1 [K26199]
- FBRSL1 (115481202): fibrosin-1-like protein [K26254]
- EPOP (115481380): elongin BC and Polycomb repressive complex 2-associated protein [K26259]
- LCOR (115470021): ligand-dependent corepressor [K26260]
- SFMBT1 (115471986): scm-like with four MBT domains protein [K26269]
- SFMBT2 (115478723): scm-like with four MBT domains protein [K26269]
- MBD6 (115465840): methyl-CpG-binding domain protein 6 [K26585]

The pathway described above: Polycomb repressive complex - Microcaecilia unicolor
KEGG pathway muo03083
Class: Genetic Information Processing > Chromosome
